L-kynurenine degradation in Thermomonas fusca

Class: Amino-acid degradation. Proteins placed by automatic annotation (unreviewed entries).

Sub-pathway: L-alanine and anthranilate from L-kynurenine
Step 1 of 1: kynureninase (EC 3.7.1.3). Genes: kynU (E5S66_07170, A0A5R9PH05)
  L-kynurenine + H2O = anthranilate + L-alanine + H(+) [RHEA:16813]
  3-hydroxy-L-kynurenine + H2O = 3-hydroxyanthranilate + L-alanine + H(+) [RHEA:25143]
